Pathway: Vitamin B6 metabolism - Rhizobiales bacterium NRL2
KEGG pathway rbm00750
Organism: Rhizobiales bacterium NRL2 (Prokaryotes > Bacteria > Alphaproteobacteria > unclassified Rhizobiales)
The steps and any description are KEGG's general ones. This genome's genes are matched to them by orthology.
Class: Metabolism > Metabolism of cofactors and vitamins

Pyridoxal phosphate biosynthesis, erythrose-4P => pyridoxal-P (module M00124, partly present)
1. D-Erythrose 4-phosphate <=> 4-Phospho-D-erythronate. Reaction R01825. No gene is listed for this step.
2. 4-Phospho-D-erythronate <=> 2-Oxo-3-hydroxy-4-phosphobutanoate. Reaction R04210. No gene is listed for this step.
3. 2-Oxo-3-hydroxy-4-phosphobutanoate <=> O-Phospho-4-hydroxy-L-threonine. O-Phospho-4-hydroxy-L-threonine + 2-Oxoglutarate <=> 2-Oxo-3-hydroxy-4-phosphobutanoate + L-Glutamate (R05085, EC 2.6.1.52). Catalysed by phosphoserine aminotransferase: TEF_01465.
4. O-Phospho-4-hydroxy-L-threonine => 2-Amino-3-oxo-4-phosphonooxybutyrate. O-Phospho-4-hydroxy-L-threonine + NAD+ <=> 2-Amino-3-oxo-4-phosphonooxybutyrate + NADH + H+ (R05681, EC 1.1.1.262). Catalysed by 4-hydroxythreonine-4-phosphate dehydrogenase: TEF_19035.
5. 2-Amino-3-oxo-4-phosphonooxybutyrate => 3-Amino-2-oxopropyl phosphate. 2-Amino-3-oxo-4-phosphonooxybutyrate <=> 3-Amino-2-oxopropyl phosphate + CO2 (R07406, EC 1.1.1.262). Catalysed by 4-hydroxythreonine-4-phosphate dehydrogenase: TEF_19035.
6. 3-Amino-2-oxopropyl phosphate => Pyridoxine phosphate. 3-Amino-2-oxopropyl phosphate + 1-Deoxy-D-xylulose 5-phosphate <=> Pyridoxine phosphate + Orthophosphate + 2 H2O (R05838, EC 2.6.99.2). Catalysed by pyridoxine 5-phosphate synthase: TEF_02540.
7. Pyridoxine phosphate => Pyridoxal phosphate. Pyridoxine phosphate + Oxygen <=> Hydrogen peroxide + Pyridoxal phosphate (R00278, EC 1.4.3.5). Catalysed by pyridoxamine 5'-phosphate oxidase: TEF_17040.

Further reactions
* O-Phospho-4-hydroxy-L-threonine => 4-Hydroxy-L-threonine. O-Phospho-4-hydroxy-L-threonine + H2O <=> 4-Hydroxy-L-threonine + Orthophosphate (R05086, EC 4.2.3.1). Catalysed by threonine synthase: TEF_16195.
* Pyridoxal => Pyridoxal phosphate. ATP + Pyridoxal <=> ADP + Pyridoxal phosphate (R00174, EC 2.7.1.35). Catalysed by pyridoxine kinase: TEF_14040.
* Pyridoxine <=> Pyridoxal. Pyridoxine + Oxygen <=> Pyridoxal + Hydrogen peroxide (R01711, EC 1.4.3.5). Catalysed by pyridoxamine 5'-phosphate oxidase: TEF_17040.
* Pyridoxine => Pyridoxine phosphate. ATP + Pyridoxine <=> ADP + Pyridoxine phosphate (R01909, EC 2.7.1.35). Catalysed by pyridoxine kinase: TEF_14040.
* Pyridoxamine phosphate => Pyridoxal phosphate. Pyridoxamine phosphate + H2O + Oxygen <=> Pyridoxal phosphate + Ammonia + Hydrogen peroxide (R00277, EC 1.4.3.5). Catalysed by pyridoxamine 5'-phosphate oxidase: TEF_17040.
* Pyridoxamine <=> Pyridoxal. Pyridoxamine + H2O + Oxygen <=> Pyridoxal + Ammonia + Hydrogen peroxide (R01710, EC 1.4.3.5). Catalysed by pyridoxamine 5'-phosphate oxidase: TEF_17040.
* Pyridoxamine => Pyridoxamine phosphate. ATP + Pyridoxamine <=> ADP + Pyridoxamine phosphate (R02493, EC 2.7.1.35). Catalysed by pyridoxine kinase: TEF_14040.
